L-threonine biosynthesis in Kandleria vitulina DSM 20405

Class: Amino-acid biosynthesis. Proteins placed by automatic annotation (unreviewed entries).

Sub-pathway: L-threonine from L-aspartate
Step 1 of 5: aspartate kinase (EC 2.7.2.4). Genes: IV49_GL001402 (A0A0R2HLF1)
  L-aspartate + ATP = 4-phospho-L-aspartate + ADP [RHEA:23776]
Step 3 of 5: homoserine dehydrogenase (EC 1.1.1.3). Genes: IV49_GL000444 (A0A0R2HCS3)
  L-homoserine + NADP(+) = L-aspartate 4-semialdehyde + NADPH + H(+) [RHEA:15761]
Step 4 of 5: homoserine kinase (EC 2.7.1.39). Genes: thrB (IV49_GL002051, A0A0R2HML7)
  L-homoserine + ATP = O-phospho-L-homoserine + ADP + H(+) [RHEA:13985]
